Lipoprotein biosynthesis (N-acyl transfer) in Microbacterium laevaniformans

Class: Protein modification. Proteins placed by automatic annotation (unreviewed entries).

Member: apolipoprotein N-acyltransferase (EC 2.3.1.269). Genes: lnt_4 (Mlaev_02373, A0A150HAM8), lnt_3 (Mlaev_02224, A0A150HBM3), lnt_2 (Mlaev_01970, A0A150HDM0), lnt_1 (Mlaev_00232, A0A150HI35)
  N-terminal S-1,2-diacyl-sn-glyceryl-L-cysteinyl-[lipoprotein] + a glycerophospholipid = N-acyl-S-1,2-diacyl-sn-glyceryl-L-cysteinyl-[lipoprotein] + a 2-acyl-sn-glycero-3-phospholipid + H(+) [RHEA:48228]
